Organism: Lactuca sativa
Source: MapMan bin assignment (PLAZA 5.0)

Genes assigned to this bin (2):
- Lsat_1_v5_gn_8_159800
- Lsat_1_v5_gn_0_26320

MapMan bin: Protein modification > phosphorylation > TKL protein kinase superfamily > URK kinase families > protein kinase (URK-2)
Identifier: 18.4.1.29.2
Parent bin: Protein modification > phosphorylation > TKL protein kinase superfamily > URK kinase families
